A KEGG organism pathway
Organism: Camelus dromedarius (Arabian camel) (Eukaryotes > Animals > Mammals > Artiodactyla)
Projected from a reference pathway through KEGG orthologs, so not all of it need apply to this organism.

## Reaction sequence 1
(1) Tetrahydrofolate <=> 5,10-Methylenetetrahydrofolate. 5,10-Methylenetetrahydrofolate + Glycine + H2O <=> Tetrahydrofolate + L-Serine (R00945, EC 2.1.2.1). Catalysed by glycine hydroxymethyltransferase: SHMT2 (105098309), SHMT1 (105100567).
(2) 5,10-Methylenetetrahydrofolate <=> 5,10-Methenyltetrahydrofolate. 5,10-Methylenetetrahydrofolate + NADP+ <=> 5,10-Methenyltetrahydrofolate + NADPH (R01220, EC 1.5.1.5). Catalysed by methylenetetrahydrofolate dehydrogenase (NADP+) / methenyltetrahydrofolate cyclohydrolase / formyltetrahydrofolate synthetase: MTHFD1 (105086194). Alternatively: 5,10-Methylenetetrahydrofolate + NAD+ <=> 5,10-Methenyltetrahydrofolate + NADH (R01218, EC 1.5.1.15). Catalysed by methylenetetrahydrofolate dehydrogenase(NAD+) / 5,10-methenyltetrahydrofolate cyclohydrolase: MTHFD2L (105091387), MTHFD2 (105096568).
(3) 5,10-Methenyltetrahydrofolate <=> 10-Formyltetrahydrofolate. 5,10-Methenyltetrahydrofolate + H2O <=> 10-Formyltetrahydrofolate + H+ (R01655, EC 3.5.4.9). Catalysed by methylenetetrahydrofolate dehydrogenase (NADP+) / methenyltetrahydrofolate cyclohydrolase / formyltetrahydrofolate synthetase: MTHFD1; methylenetetrahydrofolate dehydrogenase(NAD+) / 5,10-methenyltetrahydrofolate cyclohydrolase: MTHFD2L, MTHFD2.
(4) 10-Formyltetrahydrofolate <=> Tetrahydrofolate. Tetrahydrofolate + Formate + ATP <=> ADP + Orthophosphate + 10-Formyltetrahydrofolate (R00943, EC 6.3.4.3). Catalysed by methylenetetrahydrofolate dehydrogenase (NADP+) / methenyltetrahydrofolate cyclohydrolase / formyltetrahydrofolate synthetase: MTHFD1; monofunctional C1-tetrahydrofolate synthase, mitochondrial: MTHFD1L (105100923).

## Reaction sequence 2
(1) L-Methionine => S-Adenosyl-L-methionine. Orthophosphate + Diphosphate + S-Adenosyl-L-methionine <=> ATP + L-Methionine + H2O (R00177, EC 2.5.1.6). Catalysed by S-adenosylmethionine synthetase: MAT1A (105092417), MAT2B (105097688), MAT2A (105104152).
(2) S-Adenosyl-L-methionine => S-Adenosyl-L-homocysteine. S-Adenosyl-L-methionine + DNA cytosine <=> S-Adenosyl-L-homocysteine + 5-Methylcytosine in DNA (R04858, EC 2.1.1.37). Catalysed by DNA (cytosine-5)-methyltransferase 1: DNMT1 (105087645); DNA (cytosine-5)-methyltransferase 3: DNMT3A (105100034).
(3) S-Adenosyl-L-homocysteine => L-Homocysteine. S-Adenosyl-L-homocysteine + H2O <=> Adenosine + L-Homocysteine (R00192, EC 3.13.2.1). Catalysed by adenosylhomocysteinase: AHCY (105084945), AHCYL2 (105085435), AHCYL1 (105085659).
(4) L-Serine + L-Homocysteine => L-Cystathionine. L-Serine + L-Homocysteine <=> L-Cystathionine + H2O (R01290, EC 4.2.1.22). Catalysed by cystathionine beta-synthase: CBS (105105848).

## Reaction sequence 3
(1) Choline => Betaine aldehyde. Choline + Acceptor <=> Betaine aldehyde + Reduced acceptor (R01025, EC 1.1.99.1). Catalysed by choline dehydrogenase: CHDH (105093165).
(2) Betaine aldehyde => Betaine. Betaine aldehyde + NAD+ + H2O <=> Betaine + NADH + 2 H+ (R02565, EC 1.2.1.8). Catalysed by aldehyde dehydrogenase family 7 member A1: ALDH7A1 (105089785). Alternatively: Betaine aldehyde + NADP+ + H2O <=> Betaine + NADPH + 2 H+ (R02566, EC 1.2.1.8). Catalysed by aldehyde dehydrogenase family 7 member A1: ALDH7A1.

## Reaction sequence 4
(1) Betaine => N,N-Dimethylglycine. Betaine + L-Homocysteine <=> N,N-Dimethylglycine + L-Methionine (R02821, EC 2.1.1.5). Catalysed by betaine-homocysteine S-methyltransferase: BHMT (105084827).
(2) N,N-Dimethylglycine => Sarcosine. N,N-Dimethylglycine + Tetrahydrofolate + Electron-transferring flavoprotein <=> Sarcosine + 5,10-Methylenetetrahydrofolate + Reduced electron-transferring flavoprotein (R01565, EC 1.5.8.4). Catalysed by dimethylglycine dehydrogenase: DMGDH (105084826).
(3) Sarcosine => Glycine. Sarcosine + Tetrahydrofolate + Electron-transferring flavoprotein <=> Glycine + 5,10-Methylenetetrahydrofolate + Reduced electron-transferring flavoprotein (R00611, EC 1.5.8.3). Catalysed by sarcosine dehydrogenase: SARDH (105102809).

## Further reactions
* L-Cystathionine => L-Cysteine. L-Cystathionine + H2O <=> L-Cysteine + Ammonia + 2-Oxobutanoate (R01001, EC 4.4.1.1). Catalysed by cystathionine gamma-lyase: CTH (105096636).
* 5-Methyltetrahydrofolate <=> Tetrahydrofolate. 5-Methyltetrahydrofolate + L-Homocysteine <=> Tetrahydrofolate + L-Methionine (R00946, EC 2.1.1.13). Catalysed by 5-methyltetrahydrofolate--homocysteine methyltransferase: MTR (105088821).
* Tetrahydrofolate <=> 5,10-Methylenetetrahydrofolate. [Protein]-S8-aminomethyldihydrolipoyllysine + Tetrahydrofolate <=> Dihydrolipoylprotein + 5,10-Methylenetetrahydrofolate + Ammonia (R04125, EC 2.1.2.10). Catalysed by glycine cleavage system T protein (aminomethyltransferase): AMT (105087705).
* 5,10-Methylenetetrahydrofolate => 5-Methyltetrahydrofolate. 5-Methyltetrahydrofolate + NADP+ <=> 5,10-Methylenetetrahydrofolate + NADPH + H+ (R01224, EC 1.5.1.53). Catalysed by methylenetetrahydrofolate reductase (NADPH): MTHFR (105107034).
* 5,10-Methylenetetrahydrofolate <=> Dihydrofolate. dUMP + 5,10-Methylenetetrahydrofolate <=> Dihydrofolate + dTMP (R02101, EC 2.1.1.45). Catalysed by thymidylate synthase: TYMS (105086192).
* Dihydrofolate <=> Tetrahydrofolate. Tetrahydrofolate + NAD+ <=> Dihydrofolate + NADH + H+ (R00936, EC 1.5.1.3). Catalysed by dihydrofolate reductase: DHFR (105084839).
* Dihydrofolate <=> Tetrahydrofolate. Tetrahydrofolate + NADP+ <=> Dihydrofolate + NADPH + H+ (R00939, EC 1.5.1.3). Catalysed by dihydrofolate reductase: DHFR.
* 5,10-Methenyltetrahydrofolate => Folinic acid. Folinic acid <=> 5,10-Methenyltetrahydrofolate + H2O (R02300, EC 2.1.2.10). Catalysed by glycine cleavage system T protein (aminomethyltransferase): AMT.
* Folinic acid => 5,10-Methenyltetrahydrofolate. ATP + Folinic acid + H+ <=> ADP + Orthophosphate + 5,10-Methenyltetrahydrofolate (R02301, EC 6.3.3.2). Catalysed by 5-formyltetrahydrofolate cyclo-ligase: MTHFS (105094749).
* 5,10-Methenyltetrahydrofolate <=> 5-Formiminotetrahydrofolate. 5-Formiminotetrahydrofolate + H+ <=> 5,10-Methenyltetrahydrofolate + Ammonia (R02302, EC 4.3.1.4). Catalysed by glutamate formiminotransferase / formiminotetrahydrofolate cyclodeaminase: FTCD (105090587).
* 5-Formiminotetrahydrofolate <=> Tetrahydrofolate. 5-Formiminotetrahydrofolate + L-Glutamate <=> Tetrahydrofolate + N-Formimino-L-glutamate (R02287, EC 2.1.2.5). Catalysed by glutamate formiminotransferase / formiminotetrahydrofolate cyclodeaminase: FTCD.
* 5,10-Methenyltetrahydrofolate => Tetrahydrofolate. 5'-Phosphoribosylglycinamide + 5,10-Methenyltetrahydrofolate + H2O <=> 5'-Phosphoribosyl-N-formylglycinamide + Tetrahydrofolate (R04326, EC 2.1.2.2). Catalysed by phosphoribosylamine--glycine ligase / phosphoribosylglycinamide formyltransferase / phosphoribosylformylglycinamidine cyclo-ligase: GART (105089861).
* Folinic acid => Tetrahydrofolate. Folinic acid + L-Glutamate <=> Tetrahydrofolate + N-Formyl-L-glutamate (R03189, EC 2.1.2.5). Catalysed by glutamate formiminotransferase / formiminotetrahydrofolate cyclodeaminase: FTCD.
* 10-Formyltetrahydrofolate => Tetrahydrofolate. 10-Formyltetrahydrofolate + NADP+ + H2O <=> Tetrahydrofolate + CO2 + NADPH + H+ (R00941, EC 1.5.1.6). Catalysed by formyltetrahydrofolate dehydrogenase: ALDH1L2 (105102962), ALDH1L1 (105104512).
* 10-Formyltetrahydrofolate <=> Tetrahydrofolate. 10-Formyltetrahydrofolate + 5'-Phosphoribosylglycinamide <=> Tetrahydrofolate + 5'-Phosphoribosyl-N-formylglycinamide (R04325, EC 2.1.2.2). Catalysed by phosphoribosylamine--glycine ligase / phosphoribosylglycinamide formyltransferase / phosphoribosylformylglycinamidine cyclo-ligase: GART.
* 10-Formyltetrahydrofolate <=> Tetrahydrofolate. 10-Formyltetrahydrofolate + 1-(5'-Phosphoribosyl)-5-amino-4-imidazolecarboxamide <=> Tetrahydrofolate + 1-(5'-Phosphoribosyl)-5-formamido-4-imidazolecarboxamide (R04560, EC 2.1.2.3). Catalysed by phosphoribosylaminoimidazolecarboxamide formyltransferase / IMP cyclohydrolase: ATIC (105086607).
* Glycine + S-Adenosyl-L-methionine => Sarcosine + S-Adenosyl-L-homocysteine. S-Adenosyl-L-methionine + Glycine <=> S-Adenosyl-L-homocysteine + Sarcosine (R00367, EC 2.1.1.20). Catalysed by glycine N-methyltransferase: GNMT (105088648).
* Folate => Tetrahydrofolate. Tetrahydrofolate + 2 NAD+ <=> Folate + 2 NADH + 2 H+ (R00937, EC 1.5.1.3). Catalysed by dihydrofolate reductase: DHFR.
* Folate => Tetrahydrofolate. Tetrahydrofolate + 2 NADP+ <=> Folate + 2 NADPH + 2 H+ (R00940, EC 1.5.1.3). Catalysed by dihydrofolate reductase: DHFR.
* Folate <=> Dihydrofolate. Dihydrofolate + NAD+ <=> Folate + NADH + H+ (R02235, EC 1.5.1.3). Catalysed by dihydrofolate reductase: DHFR.
* Folate <=> Dihydrofolate. Dihydrofolate + NADP+ <=> Folate + NADPH + H+ (R02236, EC 1.5.1.3). Catalysed by dihydrofolate reductase: DHFR.

## Other genes on the map
* GLDC (105105463): glycine dehydrogenase (decarboxylating), mitochondrial [K00281; EC 1.4.4.2]
* DLD (105093042): dihydrolipoyl dehydrogenase, mitochondrial isoform X1 [K00382; EC 1.8.1.4]
* GCSH (105089435): glycine cleavage system H protein, mitochondrial [K02437]
* 105098417: glycine cleavage system H protein, mitochondrial-like [K02437]
* 116150789: LOW QUALITY PROTEIN: glycine cleavage system H protein, mitochondrial-like [K02437]
* 116152133: LOW QUALITY PROTEIN: glycine cleavage system H protein, mitochondrial-like [K02437]

Name of this pathway: One carbon pool by folate - Camelus dromedarius (Arabian camel)
KEGG pathway cdk00670
Class: Metabolism > Metabolism of cofactors and vitamins

## Modules complete in this genome
* Methionine degradation (M00035)
* C1-unit interconversion, eukaryotes (M00141)
* Cysteine biosynthesis, homocysteine + serine => cysteine (M00338)
* Betaine biosynthesis, choline => betaine (M00555)
* Glycine cleavage system (M00621)
* Betaine metabolism, animals, betaine => glycine (M00974)
